Glycosylphosphatidylinositol (GPI)-anchor biosynthesis - Paramecium tetraurelia
KEGG pathway ptm00563
Organism: Paramecium tetraurelia (Eukaryotes > Protists > Alveolates > Ciliates)
Genes are placed on KEGG's reference pathway by orthology. The organism may not use every step.
Class: Metabolism > Glycan biosynthesis and metabolism

Cell surface proteins can be attached to the cell membrane via the glycolipid structure called glycosylphosphatidylinositol (GPI) anchor. Hundreds of GPI-anchored proteins have been identified in many eukaryotes ranging from protozoa and fungi to mammals. All protein-linked GPI anchors share a common core structure, characterized by the substructure Man (a1-4) GlcN (a1-6) myo-inositol-1P-lipid. Biosynthesis of GPI anchors proceeds in three stages: (i) preassembly of a GPI precursor in the ER membrane, (ii) attachment of the GPI to the C-terminus of a newly synthesized protein in the lumen of the ER, and (iii) lipid remodeling and/or carbohydrate side-chain modifications in the ER and the Golgi. Defects of GPI anchor biosynthesis gene result in a genetic disorder, paroxysmal nocturnal hemoglobinuria.

## Reactions
  1-Phosphatidyl-D-myo-inositol => (GlcNAc)1 (Ino-P)1. UDP-N-acetyl-D-glucosamine + 1-Phosphatidyl-D-myo-inositol <=> UDP + G00143 (R05916, EC 2.4.1.198). Catalysed by phosphatidylinositol N-acetylglucosaminyltransferase subunit A: GSPATT00001670001, GSPATT00014161001, GSPATT00028092001; phosphatidylinositol N-acetylglucosaminyltransferase subunit C: GSPATT00029035001; phosphatidylinositol N-acetylglucosaminyltransferase subunit P: GSPATT00029205001, GSPATT00030989001; dolichol phosphate-mannose biosynthesis regulatory protein: GSPATT00001838001.
  (GlcNAc)1 (Ino-P)1 => (GlcN)1 (Ino-P)1. G00143 + H2O <=> G00144 + Acetate (R05917, EC 3.5.1.89). Catalysed by N-acetylglucosaminylphosphatidylinositol deacetylase: GSPATT00009494001, GSPATT00019956001.
  (GlcN)1 (Ino(acyl)-P)1 => (GlcN)1 (Ino(acyl)-P)1 (Man)1. Dolichyl phosphate D-mannose + G00145 <=> Dolichyl phosphate + G00146 (R05919, EC 2.4.1.-). Catalysed by GPI mannosyltransferase 1 subunit M: GSPATT00021651001, GSPATT00023338001.
  (GlcN)1 (Ino(acyl)-P)1 (Man)1 <=> (GlcN)1 (Ino(acyl)-P)1 (Man)2. G00146 + Dolichyl phosphate D-mannose <=> G13128 + Dolichyl phosphate (R12350, EC 2.4.1.-). Catalysed by GPI mannosyltransferase 2: GSPATT00036514001.
  (GlcN)1 (Ino(acyl)-P)1 (Man)2 (EtN)1 (P)1 => (GlcN)1 (Ino(acyl)-P)1 (Man)3 (EtN)1 (P)1. Dolichyl phosphate D-mannose + G00148 <=> Dolichyl phosphate + G00149 (R05922, EC 2.4.1.-). Catalysed by GPI mannosyltransferase 3: GSPATT00026376001.
  (GlcN)1 (Ino(acyl)-P)1 (Man)3 (EtN)1 (P)1 => (GlcN)1 (Ino(acyl)-P)1 (Man)3 (EtN)2 (P)2. Phosphatidylethanolamine + G00149 <=> 1,2-Diacyl-sn-glycerol + G13044 (R08107, EC 2.7.-.-). Catalysed by GPI ethanolamine phosphate transferase 3 subunit O: GSPATT00002174001, GSPATT00004326001, GSPATT00006633001, GSPATT00013733001, GSPATT00014180001, GSPATT00019020001, GSPATT00037186001.
  (GlcN)1 (Ino(acyl)-P)1 (Man)4 (EtN)1 (P)1 + Phosphatidylethanolamine => (GlcN)1 (Ino(acyl)-P)1 (Man)4 (EtN)2 (P)2. Phosphatidylethanolamine + G00140 <=> 1,2-Diacyl-sn-glycerol + G00141 (R05923, EC 2.7.-.-). Catalysed by GPI ethanolamine phosphate transferase 3 subunit O: GSPATT00002174001, GSPATT00004326001, GSPATT00006633001, GSPATT00013733001, GSPATT00014180001, GSPATT00019020001, GSPATT00037186001.
  Cerotoyl-CoA + C22967 => C22968. C22967 + Cerotoyl-CoA <=> C22968 + CoA (R13397). Catalysed by membrane-bound O-acyltransferase GUP1_2: GSPATT00017980001, GSPATT00027009001.

## Other genes on the map
  GSPATT00010328001: hypothetical protein [K05289]
  GSPATT00033409001: hypothetical protein [K05289]
  GSPATT00007117001: hypothetical protein [K05290]
  GSPATT00016552001: hypothetical protein [K05290]
  GSPATT00000327001: hypothetical protein [K05292]
  PTMB.195: GPI transamidase component [K05292]
  GSPATT00002293001: hypothetical protein [K05293]
  GSPATT00006743001: hypothetical protein [K05293]
